Organism: Fragaria vesca
Source: MapMan bin assignment (PLAZA 5.0)

Genes assigned to this bin (2):
- FvH4_3g16090
- FvH4_5g22720

MapMan bin: External stimuli response > temperature > heat response > transcriptional regulator (HsfA1)
Identifier: 26.4.2.1
Parent bin: External stimuli response > temperature > heat response
